EMBL GEMs Paenibacillus alginolyticus DSM 5050 NBRC 15375: Oxidative Phosphorylation
Organism: Paenibacillus alginolyticus DSM 5050 NBRC 15375
13 reactions and 26 genes.
The model file names no subsystems; reactions are grouped by the subsystem or pathway that their identifiers have in BiGG, VMH, KEGG or MetaCyc, so a group may be only a fragment of its pathway.

- ATP [cytosol] + H2O [cytosol] + Calcium [extracellular space] => ADP [cytosol] + Calcium [cytosol] + H+ [cytosol] + Phosphate [cytosol]. Calcium transport via ABC system (EC 3.6.3.8), encoded by WP_084160006.1.
- 4 H+ [cytosol] + 0.5 O2 [cytosol] + Ubiquinol-8 [cytosol] => H2O [cytosol] + Ubiquinone-8 [cytosol] + 4 H+ [periplasm]. Cytochrome oxidase bo3 (ubiquinol-8: 4 protons) (periplasm), encoded by (WP_029194206.1 and WP_029194207.1 and WP_029199429.1 and WP_029199430.1) or (WP_029194206.1 and WP_029194207.1 and WP_029199430.1 and WP_051253241.1).
- 2-Demethylmenaquinol 8 [cytosol] + Dimethyl sulfoxide [extracellular space] => 2-Demethylmenaquinone 8 [cytosol] + Dimethyl sulfide [extracellular space] + H2O [extracellular space]. Dimethyl sulfoxide reductase (Demethylmenaquinol 8), no gene assigned.
- Ubiquinone-8 [cytosol] + D-Glucose [periplasm] + H2O [periplasm] => Ubiquinol-8 [cytosol] + D-Gluconate [periplasm] + H+ [periplasm]. Glucose dehydrogenase (ubiquinone-8 as acceptor) (periplasm), encoded by WP_051253800.1.
- L-Lactate + Ubiquinone-8 => Pyruvate + Ubiquinol-8 in the cytosol. L-Lactate dehydrogenase (ubiquinone) (EC 1.1.2.3), encoded by WP_029193370.1 and WP_029193371.1 and WP_029194750.1.
- L-Lactate + Menaquinone 8 => Menaquinol 8 + Pyruvate in the cytosol. L-Lactate dehydrogenase (menaquinone) (EC 1.1.2.3), encoded by WP_029193370.1 and WP_029193371.1 and WP_029194750.1.
- H+ + Menaquinone 8 + NADH => Menaquinol 8 + NAD+ in the cytosol. NADH dehydrogenase (menaquinone-8 & 0 protons), encoded by WP_064743536.1.
- H+ + NADH + Ubiquinone-8 => NAD+ + Ubiquinol-8 in the cytosol. NADH dehydrogenase (ubiquinone-8 ), encoded by WP_029195646.1.
- H+ + NADPH + Ubiquinone-8 => NADP+ + Ubiquinol-8 in the cytosol. NADPH Quinone Reductase (Ubiquinone-8), encoded by WP_029199139.1.
- H+ + Menaquinone 8 + NADPH => Menaquinol 8 + NADP+ in the cytosol. NADPH Quinone Reductase (Menaquinone-8), encoded by WP_064743536.1.
- NAD+ + NADPH => NADH + NADP+ in the cytosol. NAD transhydrogenase (EC 1.6.1.3), encoded by WP_029198058.1.
- 5 H+ + 3 NADH + Nitrite => 2 H2O + 3 NAD+ + Ammonium in the cytosol. Nitrite Reductase (NADH) (EC 1.7.1.4), encoded by WP_029194613.1 and WP_036632610.1.
- H+ + NADPH + Oxidized thioredoxin => NADP+ + Reduced thioredoxin in the cytosol. Thioredoxin reductase (NADPH) (EC 1.8.1.9), encoded by WP_029193477.1 or WP_029194773.1 or WP_029194788.1 or WP_029195537.1 or WP_029195581.1 or WP_029195990.1 or WP_029196831.1 or WP_029196849.1 or WP_029196977.1 or (WP_029193477.1 and WP_029196977.1) or (WP_029194765.1 and WP_029196977.1).

Genes: WP_084160006.1, WP_029194206.1, WP_029194207.1, WP_029199429.1, WP_029199430.1, WP_051253241.1, WP_051253800.1, WP_029193370.1, WP_029193371.1, WP_029194750.1, WP_064743536.1, WP_029195646.1, WP_029199139.1, WP_029198058.1, WP_029194613.1, WP_036632610.1, WP_029193477.1, WP_029194773.1, WP_029194788.1, WP_029195537.1, WP_029195581.1, WP_029195990.1, WP_029196831.1, WP_029196849.1, WP_029196977.1, WP_029194765.1